Biotin biosynthesis in Candidatus Rickettsiella viridis

Class: Cofactor biosynthesis. Proteins placed by automatic annotation (unreviewed entries).

Sub-pathway: 7,8-diaminononanoate from 8-amino-7-oxononanoate (SAM route)
Step 1 of 1: adenosylmethionine--8-amino-7-oxononanoate transaminase (EC 2.6.1.62). Genes: bioA (RVIR1_14640, A0A2Z5UXP2)
  (8S)-8-amino-7-oxononanoate + S-adenosyl-L-methionine = S-adenosyl-4-methylsulfanyl-2-oxobutanoate + (7R,8S)-7,8-diammoniononanoate [RHEA:16861]

Sub-pathway: biotin from 7,8-diaminononanoate
Step 1 of 2: dethiobiotin synthase (EC 6.3.3.3). Genes: bioD (RVIR1_14570, A0A2Z5V805)
  (7R,8S)-7,8-diammoniononanoate + CO2 + ATP = (4R,5S)-dethiobiotin + ADP + phosphate + 3 H(+) [RHEA:15805]
Step 2 of 2: biotin synthase (EC 2.8.1.6). Genes: bioB (RVIR1_14600, A0A2Z5UWF3)
  (4R,5S)-dethiobiotin + (sulfur carrier)-SH + 2 reduced [2Fe-2S]-[ferredoxin] + 2 S-adenosyl-L-methionine = (sulfur carrier)-H + biotin + 2 5'-deoxyadenosine + 2 L-methionine + 2 oxidized [2Fe-2S]-[ferredoxin] [RHEA:22060]

Not placed at a step:
Member: 8-amino-7-oxononanoate synthase (EC 2.3.1.47). Genes: bioF (RVIR1_14590, A0A2Z5UWJ8)
  6-carboxyhexanoyl-[ACP] + L-alanine + H(+) = (8S)-8-amino-7-oxononanoate + holo-[ACP] + CO2 [RHEA:42288]
